Redox homeostasis > enzymatic reactive oxygen scavenging > superoxide dismutase activities > copper/zinc superoxide dismutase (CSD)
Pisum sativum, MapMan bin assignment (PLAZA 5.0)

Identifier: 10.2.1.3
Parent bin: Redox homeostasis > enzymatic reactive oxygen scavenging > superoxide dismutase activities

Genes assigned to this bin (3):
- Psat1g095440
- Psat3g008560
- Psat7g191600
